Pathway: beta-Alanine metabolism - Pangasianodon hypophthalmus (striped catfish)
KEGG pathway phyp00410
Organism: Pangasianodon hypophthalmus (striped catfish) (Eukaryotes > Animals > Fishes > Siluriformes)
Genes are placed on KEGG's reference pathway by orthology. The organism may not use every step.
Class: Metabolism > Metabolism of other amino acids

## Pyrimidine degradation, uracil => beta-alanine, thymine => 3-aminoisobutanoate (module M00046, complete in this genome)
1. Uracil <=> 5,6-Dihydrouracil. 5,6-Dihydrouracil + NADP+ <=> Uracil + NADPH + H+ (R00978, EC 1.3.1.2). Catalysed by dihydropyrimidine dehydrogenase (NADP+): dpyda.1 (113533990).
2. 5,6-Dihydrouracil <=> 3-Ureidopropionate. 5,6-Dihydrouracil + H2O <=> 3-Ureidopropionate (R02269, EC 3.5.2.2). Catalysed by dihydropyrimidinase: dpys (113532743).
3. 3-Ureidopropionate <=> beta-Alanine. 3-Ureidopropionate + H2O <=> beta-Alanine + CO2 + Ammonia (R00905, EC 3.5.1.6). Catalysed by beta-ureidopropionase: upb1 (113524493).
4. New starting compound: Thymine => (R)-5,6-Dihydrothymine. (R)-5,6-Dihydrothymine + NADP+ <=> Thymine + NADPH + H+ (R01415, EC 1.3.1.2). Catalysed by dihydropyrimidine dehydrogenase (NADP+): dpyda.1.
5. (R)-5,6-Dihydrothymine => (R)-3-Ureidoisobutyrate. (R)-5,6-Dihydrothymine + H2O <=> (R)-3-Ureidoisobutyrate (R03055, EC 3.5.2.2). Catalysed by dihydropyrimidinase: dpys.
6. (R)-3-Ureidoisobutyrate => (R)-3-Amino-2-methylpropanoate. (R)-3-Ureidoisobutyrate + H2O <=> (R)-3-Amino-2-methylpropanoate + CO2 + Ammonia (R04666, EC 3.5.1.6). Catalysed by beta-ureidopropionase: upb1.

## Malonate semialdehyde pathway, propanoyl-CoA => acetyl-CoA (module M00013, partly present)
1. Propanoyl-CoA <=> Propenoyl-CoA. Electron-transferring flavoprotein + Propanoyl-CoA <=> Reduced electron-transferring flavoprotein + Propenoyl-CoA (R04432, EC 1.3.8.1). Catalysed by butyryl-CoA dehydrogenase: acads (113544911). Alternatively: Propanoyl-CoA + Oxygen <=> Propenoyl-CoA + Hydrogen peroxide (R12356, EC 1.3.3.6). Catalysed by acyl-CoA oxidase: acox3 (113540558), acox1 (113538347).
2. Propenoyl-CoA <=> 3-Hydroxypropionyl-CoA. 3-Hydroxypropionyl-CoA <=> Propenoyl-CoA + H2O (R03045, EC 4.2.1.17). Catalysed by enoyl-CoA hydratase: echs1 (113537820); enoyl-CoA hydratase / 3-hydroxyacyl-CoA dehydrogenase / 3,2-trans-enoyl-CoA isomerase: ehhadh (113525435); enoyl-CoA hydratase / long-chain 3-hydroxyacyl-CoA dehydrogenase: hadhaa (113529090), hadhab (113538951).
3. 3-Hydroxypropionyl-CoA <=> 3-Hydroxypropanoate. 3-Hydroxypropanoate + CoA <=> 3-Hydroxypropionyl-CoA + H2O (R03158, EC 3.1.2.4). Catalysed by 3-hydroxyisobutyryl-CoA hydrolase: hibch (113525932).
4. 3-Hydroxypropanoate <=> 3-Oxopropanoate. Reaction R01608. No gene is listed for this step.
5. 3-Oxopropanoate => Acetyl-CoA. 3-Oxopropanoate + CoA + NAD+ <=> Acetyl-CoA + CO2 + NADH + H+ (R00705, EC 1.2.1.18, 1.2.1.27). Catalysed by malonate-semialdehyde dehydrogenase (acetylating) / methylmalonate-semialdehyde dehydrogenase: aldh6a1 (113538693). Alternatively: 3-Oxopropanoate + CoA + NADP+ <=> Acetyl-CoA + CO2 + NADPH + H+ (R00706, EC 1.2.1.18). Catalysed by malonate-semialdehyde dehydrogenase (acetylating) / methylmalonate-semialdehyde dehydrogenase: aldh6a1.

## Further reactions
* beta-Alanine <=> 3-Oxopropanoate. beta-Alanine + 2-Oxoglutarate <=> 3-Oxopropanoate + L-Glutamate (R00908, EC 2.6.1.19). Catalysed by 4-aminobutyrate aminotransferase / (S)-3-amino-2-methylpropionate transaminase: abat (113546921).
* Carnosine => beta-Alanine + L-Histidine. Carnosine + H2O <=> beta-Alanine + L-Histidine (R01166, EC 3.4.13.18). Catalysed by cytosolic nonspecific dipeptidase: cndp2 (113536259).
* L-Aspartate => beta-Alanine. L-Aspartate <=> beta-Alanine + CO2 (R00489, EC 4.1.1.11, 4.1.1.15). Catalysed by glutamate decarboxylase: gad1b (113545912), gad2 (113545463), gad1a (113526292), gad3 (113543123); sulfinoalanine decarboxylase / aspartate 1-decarboxylase: csad (113530668).
* Malonyl-CoA => Acetyl-CoA. Malonyl-CoA <=> Acetyl-CoA + CO2 (R00233, EC 4.1.1.9). Catalysed by malonyl-CoA decarboxylase: mlycd (113534645).
* Spermine => Spermidine + 3-Aminopropanal. Spermine + Oxygen + H2O <=> Spermidine + 3-Aminopropanal + Hydrogen peroxide (R09076, EC 1.5.3.16). Catalysed by spermine oxidase: zgc:66484 (113525849), smox (113545780).
* 3-Aminopropanal => beta-Alanine. 3-Aminopropanal + NAD+ + H2O <=> beta-Alanine + NADH + H+ (R00904, EC 1.2.1.3, 1.2.1.5). Catalysed by aldehyde dehydrogenase (NAD+): aldh16a1 (113525299), aldh2 (113542536), 113532712, 113532713, aldh3a2b (113541532); aldehyde dehydrogenase (NAD(P)+): aldh3b1 (113528369); aldehyde dehydrogenase family 9 member A1: aldh9a1a.1 (113534319), aldh9a1b (113540404); aldehyde dehydrogenase family 7 member A1: aldh7a1 (113543635).
* 4-Aminobutyraldehyde => 4-Aminobutanoate. 4-Aminobutyraldehyde + NAD+ + H2O <=> 4-Aminobutanoate + NADH + H+ (R02549, EC 1.2.1.3). Catalysed by aldehyde dehydrogenase (NAD+): aldh16a1, aldh2, 113532712, 113532713, aldh3a2b; aldehyde dehydrogenase family 9 member A1: aldh9a1a.1, aldh9a1b; aldehyde dehydrogenase family 7 member A1: aldh7a1.
* 1,3-Diaminopropane => 3-Aminopropanal. 1,3-Diaminopropane + Oxygen + H2O <=> 3-Aminopropanal + Ammonia + Hydrogen peroxide (R03139, EC 1.4.3.21). Catalysed by primary-amine oxidase: aoc2 (113528079).

## Compounds on the reference map, across all species
Acetyl-CoA; L-Aspartate; Malonyl-CoA; beta-Alanine; Propanoyl-CoA; Uracil; L-Histidine; 3-Oxopropanoate; Spermidine; 4-Aminobutanoate; Malonate; Carnosine; 5,6-Dihydrouracil; 4-Aminobutyraldehyde; Spermine; Propynoate; Pantothenate; Propenoyl-CoA; 1,3-Diaminopropane; 3-Hydroxypropanoate; N-Acetyl-beta-alanine; beta-Alanyl-N(pi)-methyl-L-histidine; beta-Alanyl-CoA; 3-Ureidopropionate; D-4'-Phosphopantothenate; Quinolinate; beta-Alanyl-L-arginine; beta-Alanyl-L-lysine; 3-Aminopropanal; 3-Hydroxypropionyl-CoA; beta-Nitropropanoate; 3-Aminopropiononitrile

## Modules complete in this genome
* Pyrimidine degradation, uracil => beta-alanine, thymine => 3-aminoisobutanoate (M00046)

## Related pathways
* Fatty acid biosynthesis; Pyrimidine metabolism; Alanine, aspartate and glutamate metabolism; Arginine and proline metabolism; Propanoate metabolism; Pantothenate and CoA biosynthesis
